Glycosylphosphatidylinositol-anchor biosynthesis in Hassallia byssoidea VB512170

Class: Glycolipid biosynthesis. Proteins placed by automatic annotation (unreviewed entries).

Other members. Genes: PI95_020360 (A0A846HBT3), PI95_020350 (A0A846HE08)
